UDP-β-L-rhamnose biosynthesis

Organism: Chromochloris zofingiensis
Source: CzofingiensisCyc enzyme list, placed on PMN pathways by enzyme name (computationally predicted pathway/genome database)

Steps:
1. UDP-α-D-glucose => H2O + UDP-4-dehydro-6-deoxy-α-D-glucose (EC 4.2.1.76; UDP-GLUCOSE-46-DEHYDRATASE-RXN)
   enzyme: UDP-glucose 4,6-dehydratase, encoded by Cz04g38090
2. UDP-4-dehydro-6-deoxy-α-D-glucose <=> UDP-4-dehydro-β-L-rhamnose (EC 5.1.3; RXN-18332)
   enzyme: UDP-4-dehydro-6-deoxy-alpha-D-glucose 3,5-epimerase, encoded by Cz04g38090, UNPLg00346, Cz04g11170
3. UDP-4-dehydro-β-L-rhamnose + NADPH + H+ => UDP-β-L-rhamnose + NADP+ (EC 1.1.1; RXN-10740)
   enzyme: UDP-4-keto-rhamnose-4-keto-reductase, encoded by Cz04g38090, UNPLg00346, Cz04g11170

Genes (3): Cz04g38090, UNPLg00346, Cz04g11170

Identifier: PWY-3261
Synonyms: UDP-L-rhamnose biosynthesis
Pathway class: UDP-sugar Biosynthesis
Part of: UDP-sugars interconversion
Evidence in the reference record: computational

Summary (from the reference record of this pathway):
General Information: L-Rhamnose is a component of the plant cell wall pectic polysaccharides rhamnogalacturonan I and rhamnogalacturonan II and is also present in diverse secondary metabolites incliding anthocyanins, flavonoids and triterpenoids. Rhamnosyl transferases have been shown to utilize UDP-β-L-rhamnose as the donor substrate [PMID 1939145, 15020741], although in mung bean (Vigna radiata), both dTDP-β-L-Rhamnose and UDP-β-L-rhamnose were reported to act as sugar donors for the rhamnosylation of flavonoids [PMID 13864832]. In general UDP-D-glucose is used in plants rather than dTDP-D-glucose as a precursor in the de novo synthesis of L-rhamnose. Pathway Characteristics: Although the biosynthesis of UDP-L-rhamnose from UDP-D-glucose in Arabidopsis is thought to occur in one step through trifunctional enzymes (see reaction UDP-α-D-glucose + NADPH + H+ = UDP-L-rhamnose + NADP+ + H2O) [PMID 11554483], a second route has been postulated which presumes two enzymatic steps: first the conversion of UDP-D-glucose into UDP-4-keto-6-deoxy-L-mannose via an unidentified UDP-D-glucose-4,6-dehydratase followed by a final conversion to UDP-L-rhamnose via NRS/ER, an enzyme which has been shown to be able to catalyse in vitro the conversion of UDP-4-keto-6-deoxy-L-mannose into UDP-L-rhamnose [PMID 15020741]. To date RHM1 (a paralog of MUM4 which has been postulated to have the trifunctional activity mention hereabove) has been shown to possess a dehydratase domain that can catalyze the conversion of UDP-D-glucose into the reaction intermediate UDP-4-dehydro-6-deoxy-D-glucose; the enzyme could not however be fully expressed in E. coli [PMID 16766693].
